Purine nucleoside salvage in Ixodes ricinus

Class: Purine metabolism. Proteins placed by automatic annotation (unreviewed entries).

Member: purine-nucleoside phosphorylase (EC 2.4.2.1). Genes: A0A0K8RK63
  inosine + phosphate = alpha-D-ribose 1-phosphate + hypoxanthine [RHEA:27646]
  guanosine + phosphate = alpha-D-ribose 1-phosphate + guanine [RHEA:13233]
  2'-deoxyinosine + phosphate = 2-deoxy-alpha-D-ribose 1-phosphate + hypoxanthine [RHEA:27750]
  2'-deoxyguanosine + phosphate = 2-deoxy-alpha-D-ribose 1-phosphate + guanine [RHEA:27738]
